Coenzyme A biosynthesis in Flavobacterium arcticum

Class: Cofactor biosynthesis. Proteins placed by automatic annotation (unreviewed entries).

Sub-pathway: CoA from (R)-pantothenate
Step 1 of 5: pantothenate kinase (EC 2.7.1.33). Genes: coaX (DVK85_03600, A0A345H9V4)
  (R)-pantothenate + ATP = (R)-4'-phosphopantothenate + ADP + H(+) [RHEA:16373]
Step 3 of 5: phosphopantothenoylcysteine decarboxylase (EC 4.1.1.36); phosphopantothenate--cysteine ligase (CTP) (EC 6.3.2.5). Genes: coaBC (DVK85_08835, A0A345HCL8)
  N-[(R)-4-phosphopantothenoyl]-L-cysteine + H(+) = (R)-4'-phosphopantetheine + CO2 [RHEA:16793]
  (R)-4'-phosphopantothenate + L-cysteine + CTP = N-[(R)-4-phosphopantothenoyl]-L-cysteine + CMP + diphosphate + H(+) [RHEA:19397]
Step 4 of 5: pantetheine-phosphate adenylyltransferase (EC 2.7.7.3). Genes: coaD (DVK85_11945, A0A345HE89)
  (R)-4'-phosphopantetheine + ATP + H(+) = 3'-dephospho-CoA + diphosphate [RHEA:19801]
Step 5 of 5: dephospho-CoA kinase (EC 2.7.1.24). Genes: coaE (DVK85_08875, A0A345HCM6)
  3'-dephospho-CoA + ATP = ADP + CoA + H(+) [RHEA:18245]
